Valine, leucine and isoleucine degradation in Kroppenstedtia pulmonis
Subsystem of 1380685.3 (emmamglass/ProbioticsAndWomensHealth), a genome-scale metabolic model of Kroppenstedtia pulmonis. It holds 21 reactions and 27 genes.
The model file names no subsystems; reactions are grouped by the subsystem or pathway that their identifiers have in BiGG, VMH, KEGG or MetaCyc, so a group may be only a fragment of its pathway.
Gene identifiers with a prefix, such as lis:LIL_20263, appear to be sequence matches in KEGG and can belong to other species.

1. (R)-Methylmalonyl-Coa Coa-Carbonylmutase (rxn20202_c), EC 5.4.99.2
   L-methylmalonyl-CoA ⇌ Succinyl-CoA  (cytosol)
   Genes: lis:LIL_20263 or kpul:GXN76_07015 or kpul:GXN76_07020 or pfla:Pflav_041560

2. Methylmalonyl-Coa Epimerase (rxn01996_c), EC 5.1.99.1
   L-methylmalonyl-CoA ⇌ D-methylmalonyl-CoA  (cytosol)
   Genes: nmk:CHR53_05560 or kpul:GXN76_07025

3. (S)-Methylmalonate semialdehyde:NAD+ oxidoreductase (rxn32720_c), EC 1.2.1.3
   3-Oxo-2-methylpropanoate + H2O + NAD ⇌ Methylmalonate + NADH + 2 H+  (cytosol)
   Genes: kpul:GXN76_04875 or sld:T261_0279 or kpul:GXN76_06180

4. 3-Hydroxy-2-methylpropanoate:NAD+ oxidoreductase (rxn35544_c), EC 1.1.1.31, 1.1.1.35
   (2R)-3-hydroxy-2-methylpropanoate + NAD ⇌ (2S)-2-methyl-3-oxopropanoate + NADH + H+  (cytosol)
   Genes: rhj:HZY79_16025 or pnp:IJ22_04600 or kpul:GXN76_13880

5. Acetyl-Coa C-Acyltransferase (rxn33120_c), EC 2.3.1.16, 2.3.1.9
   2-Methylacetoacetyl-CoA + CoA ⇌ Acetyl-CoA + Propionyl-CoA  (cytosol)
   Genes: kpul:GXN76_02150 or kpul:GXN76_08935

6. Propionyl-Coa Carboxylase (rxn20619_c), EC 6.4.1.3
   ATP + Propionyl-CoA + H2CO3 → ADP + Phosphate + H+ + D-methylmalonyl-CoA  (cytosol)
   Genes: jte:ASJ30_11395 or kpul:GXN76_07030

7. (S)-3-Hydroxyisobutyryl-CoA hydro-lyase (rxn02949_c), EC 4.2.1.17
   Methacrylyl-CoA + H2O ⇌ (S)-3-Hydroxyisobutyryl-CoA  (cytosol)
   Genes: kpul:GXN76_03215 or dex:HWD60_13890

8. Unsaturated Acyl-Coa Hydratase (rxn37861_c), EC 4.2.1.17
   2-methyl-3-hydroxy-butyryl-CoA ⇌ Tiglyl-CoA + H2O  (cytosol)
   Genes: kpul:GXN76_03215 or dex:HWD60_13890

9. Valine Transaminase (rxn38055_c), EC 2.6.1.42, 2.6.1.6
   2-Oxoglutarate + L-Valine ⇌ L-Glutamate + 3-Methyl-2-oxobutanoate  (cytosol)
   Genes: kpul:GXN76_06265

10. Isoleucine Transaminase (rxn38053_c), EC 2.6.1.42
   L-Isoleucine + 2-Oxoglutarate ⇌ L-Glutamate + 3MOP  (cytosol)
   Genes: kpul:GXN76_06265

11. BRANCHED-CHAINAMINOTRANSFERLEU-RXN (rxn38054_c), EC 2.6.1.42, 2.6.1.6, 2.6.1.67
   L-Leucine + 2-Oxoglutarate ⇌ L-Glutamate + 4MOP  (cytosol)
   Genes: kpul:GXN76_06265

12. 3-methyl-2-oxobutanoate dehydrogenase, 4-Methyl-2-oxopentanoate transforming (rxn35554_c), EC 1.2.4.4
   4MOP + TPP + H+ ⇌ 3-Methyl-1-hydroxybutyl-TPP + CO2  (cytosol)
   Genes: kpul:GXN76_06975 or kpul:GXN76_06980 or sfc:Spiaf_2502 or sta:STHERM_c19760

13. L-leucine:NAD+ oxidoreductase(deaminating) (rxn00804_c), EC 1.4.1.9
   L-Leucine + H2O + NAD ⇌ 4MOP + NADH + NH3 + H+  (cytosol)
   Genes: kpul:GXN76_06965

14. 3-methyl-2-oxobutanoate dehydrogenase, 3-Methyl-2-oxopentanoate transforming (rxn35553_c), EC 1.2.4.4
   TPP + H+ + 3MOP ⇌ 2-Methyl-1-hydroxybutyl-TPP + CO2  (cytosol)
   Genes: kpul:GXN76_06975 or kpul:GXN76_06980 or sfc:Spiaf_2502 or sta:STHERM_c19760

15. 3-methyl-2-oxobutanoate dehydrogenase (rxn35549_c), EC 1.2.4.4
   TPP + H+ + 3-Methyl-2-oxobutanoate ⇌ CO2 + 2-Methyl-1-hydroxypropyl-TPP  (cytosol)
   Genes: kpul:GXN76_06975 or kpul:GXN76_06980 or sfc:Spiaf_2502 or sta:STHERM_c19760

16. 3-methyl-2-oxobutanoate dehydrogenase, 2-Methyl-1-hydroxypropyl-ThPP transforming (rxn35551_c), EC 1.2.4.4
   2-Methyl-1-hydroxypropyl-TPP + Lipoamide ⇌ TPP + S-(2-Methylpropionyl)-dihydrolipoamide  (cytosol)
   Genes: kpul:GXN76_06975 or kpul:GXN76_06980 or sfc:Spiaf_2502 or sta:STHERM_c19760

17. Dihydrolipoyllysine-Residue (2-Methylpropanoyl)Transferase, Isobutyryl-Coa Forming (rxn35538_c), EC 2.3.1.168
   CoA + S-(2-Methylpropionyl)-dihydrolipoamide ⇌ Isobutyryl-CoA + Dihydrolipoamide  (cytosol)
   Genes: kpul:GXN76_06985

18. L-Valine:NAD+ oxidoreductase(deaminating) (rxn01045_c), EC 1.4.1.-, 1.4.1.23, 1.4.1.9
   H2O + NAD + L-Valine ⇌ NADH + NH3 + H+ + 3-Methyl-2-oxobutanoate  (cytosol)
   Genes: kpul:GXN76_06965

19. Isovaleryl-Coa Dehydrogenase (rxn27956_c), EC 1.3.8.4, 1.3.99.10, 1.3.99.3
   Isovaleryl-CoA + FAD ⇌ FADH2 + Dimethylacryloyl-CoA  (cytosol)
   Genes: got:AXE85_02410

20. Enoyl-Coa Hydratase, 3-Hydroxyisovaleryl-Coa Forming (rxn35541_c), EC 4.2.1.17
   H2O + Dimethylacryloyl-CoA ⇌ 3-Hydroxyisovaleryl-CoA  (cytosol)
   Genes: kpul:GXN76_03215 or dex:HWD60_13890

21. Methylglutaconyl-Coa Hydratase (rxn32471_c), EC 4.2.1.18
   HMG-CoA ⇌ 3-Methylglutaconyl-CoA + H2O  (cytosol)
   Genes: and:GRQ40_09705

Genes: lis:LIL_20263, kpul:GXN76_07015, kpul:GXN76_07020, pfla:Pflav_041560, nmk:CHR53_05560, kpul:GXN76_07025, kpul:GXN76_04875, sld:T261_0279, kpul:GXN76_06180, rhj:HZY79_16025, pnp:IJ22_04600, kpul:GXN76_13880, kpul:GXN76_06975, kpul:GXN76_06980, sfc:Spiaf_2502, sta:STHERM_c19760, kpul:GXN76_02150, kpul:GXN76_08935, kpul:GXN76_03215, dex:HWD60_13890, kpul:GXN76_06265, got:AXE85_02410, jte:ASJ30_11395, kpul:GXN76_07030, and:GRQ40_09705, kpul:GXN76_06985, kpul:GXN76_06965